# Purine metabolism - Roseomonas marmotae
KEGG pathway rmt00230
Organism: Roseomonas marmotae (Prokaryotes > Bacteria > Alphaproteobacteria > Roseomonas)
Projected from a reference pathway through KEGG orthologs, so not all of it need apply to this organism.
Class: Metabolism > Nucleotide metabolism

De novo purine biosynthesis, PRPP + glutamine => IMP (module M00048, complete in this genome)
1) 5-Phospho-alpha-D-ribose 1-diphosphate + L-Glutamine => 5-Phosphoribosylamine. 5-Phosphoribosylamine + Diphosphate + L-Glutamate <=> L-Glutamine + 5-Phospho-alpha-D-ribose 1-diphosphate + H2O (R01072, EC 2.4.2.14). Catalysed by amidophosphoribosyltransferase: IAI58_06785.
2) 5-Phosphoribosylamine => 5'-Phosphoribosylglycinamide. ATP + 5-Phosphoribosylamine + Glycine <=> ADP + Orthophosphate + 5'-Phosphoribosylglycinamide (R04144, EC 6.3.4.13). Catalysed by phosphoribosylamine---glycine ligase: purD (IAI58_05915).
3) 5'-Phosphoribosylglycinamide => 5'-Phosphoribosyl-N-formylglycinamide. 10-Formyltetrahydrofolate + 5'-Phosphoribosylglycinamide <=> Tetrahydrofolate + 5'-Phosphoribosyl-N-formylglycinamide (R04325, EC 2.1.2.2). Catalysed by phosphoribosylglycinamide formyltransferase 1: IAI58_01680.
4) 5'-Phosphoribosyl-N-formylglycinamide => 2-(Formamido)-N1-(5'-phosphoribosyl)acetamidine. ATP + 5'-Phosphoribosyl-N-formylglycinamide + L-Glutamine + H2O <=> ADP + Orthophosphate + 2-(Formamido)-N1-(5'-phosphoribosyl)acetamidine + L-Glutamate (R04463, EC 6.3.5.3). Catalysed by phosphoribosylformylglycinamidine synthase subunit PurS: purS (IAI58_00530); phosphoribosylformylglycinamidine synthase subunit PurQ / glutaminase: purQ (IAI58_00545); phosphoribosylformylglycinamidine synthase subunit PurL: purL (IAI58_00580).
5) 2-(Formamido)-N1-(5'-phosphoribosyl)acetamidine => Aminoimidazole ribotide. ATP + 2-(Formamido)-N1-(5'-phosphoribosyl)acetamidine <=> ADP + Orthophosphate + Aminoimidazole ribotide (R04208, EC 6.3.3.1). Catalysed by phosphoribosylformylglycinamidine cyclo-ligase: IAI58_01685.
6) Aminoimidazole ribotide => 5-Carboxyamino-1-(5-phospho-D-ribosyl)imidazole. ATP + Aminoimidazole ribotide + HCO3- <=> ADP + Orthophosphate + 5-Carboxyamino-1-(5-phospho-D-ribosyl)imidazole (R07404, EC 6.3.4.18). Catalysed by 5-(carboxyamino)imidazole ribonucleotide synthase: IAI58_16420.
7) 5-Carboxyamino-1-(5-phospho-D-ribosyl)imidazole <=> 1-(5-Phospho-D-ribosyl)-5-amino-4-imidazolecarboxylate (R07405, EC 5.4.99.18). Catalysed by 5-(carboxyamino)imidazole ribonucleotide mutase: purE (IAI58_16415).
8) 1-(5-Phospho-D-ribosyl)-5-amino-4-imidazolecarboxylate <=> 1-(5'-Phosphoribosyl)-5-amino-4-(N-succinocarboxamide)-imidazole. ATP + 1-(5-Phospho-D-ribosyl)-5-amino-4-imidazolecarboxylate + L-Aspartate <=> ADP + Orthophosphate + 1-(5'-Phosphoribosyl)-5-amino-4-(N-succinocarboxamide)-imidazole (R04591, EC 6.3.2.6). Catalysed by phosphoribosylaminoimidazole-succinocarboxamide synthase: IAI58_00525.
9) 1-(5'-Phosphoribosyl)-5-amino-4-(N-succinocarboxamide)-imidazole <=> 1-(5'-Phosphoribosyl)-5-amino-4-imidazolecarboxamide. 1-(5'-Phosphoribosyl)-5-amino-4-(N-succinocarboxamide)-imidazole <=> Fumarate + 1-(5'-Phosphoribosyl)-5-amino-4-imidazolecarboxamide (R04559, EC 4.3.2.2). Catalysed by adenylosuccinate lyase: IAI58_14405.
10) 1-(5'-Phosphoribosyl)-5-amino-4-imidazolecarboxamide => 1-(5'-Phosphoribosyl)-5-formamido-4-imidazolecarboxamide. 10-Formyltetrahydrofolate + 1-(5'-Phosphoribosyl)-5-amino-4-imidazolecarboxamide <=> Tetrahydrofolate + 1-(5'-Phosphoribosyl)-5-formamido-4-imidazolecarboxamide (R04560, EC 2.1.2.3). Catalysed by phosphoribosylaminoimidazolecarboxamide formyltransferase / IMP cyclohydrolase: purH (IAI58_00350).
11) 1-(5'-Phosphoribosyl)-5-formamido-4-imidazolecarboxamide <=> IMP. IMP + H2O <=> 1-(5'-Phosphoribosyl)-5-formamido-4-imidazolecarboxamide (R01127, EC 3.5.4.10). Catalysed by phosphoribosylaminoimidazolecarboxamide formyltransferase / IMP cyclohydrolase: purH.

Adenine ribonucleotide degradation, AMP => Urate (module M00958, complete in this genome)
1) AMP => IMP. Reaction R00181. No gene is listed for this step.
2) IMP => Inosine. IMP + H2O <=> Inosine + Orthophosphate (R01126, EC 3.1.3.5). Catalysed by 5'-nucleotidase / UDP-sugar diphosphatase: IAI58_04235.
3) From the substrate of step 1: AMP => Adenosine. AMP + H2O <=> Adenosine + Orthophosphate (R00183, EC 3.1.3.5). Catalysed by 5'-nucleotidase / UDP-sugar diphosphatase: IAI58_04235.
4) Adenosine => Inosine. Adenosine + H2O <=> Inosine + Ammonia (R01560, EC 3.5.4.4). Catalysed by adenosine deaminase: IAI58_01595; purine-nucleoside/S-methyl-5'-thioadenosine phosphorylase / adenosine deaminase: pgeF (IAI58_14435).
5) Inosine <=> Hypoxanthine. Inosine + Orthophosphate <=> Hypoxanthine + alpha-D-Ribose 1-phosphate (R01863, EC 2.4.2.1). Catalysed by purine-nucleoside/S-methyl-5'-thioadenosine phosphorylase / adenosine deaminase: pgeF.
6) Hypoxanthine => Xanthine. Hypoxanthine + NAD+ + H2O <=> Xanthine + NADH + H+ (R01768, EC 1.17.1.4). Catalysed by xanthine dehydrogenase YagR molybdenum-binding subunit: IAI58_18350, IAI58_19495; xanthine dehydrogenase YagS FAD-binding subunit: IAI58_18345, IAI58_19500; xanthine dehydrogenase small subunit: IAI58_05050; xanthine dehydrogenase YagT iron-sulfur-binding subunit: IAI58_18340, IAI58_19505.
7) Xanthine => Urate. Xanthine + NAD+ + H2O <=> Urate + NADH + H+ (R02103, EC 1.17.1.4). Catalysed by xanthine dehydrogenase YagR molybdenum-binding subunit: IAI58_18350, IAI58_19495; xanthine dehydrogenase YagS FAD-binding subunit: IAI58_18345, IAI58_19500; xanthine dehydrogenase small subunit: IAI58_05050; xanthine dehydrogenase YagT iron-sulfur-binding subunit: IAI58_18340, IAI58_19505.

Guanine ribonucleotide biosynthesis, IMP => GDP,GTP (module M00050, complete in this genome)
1) IMP => Xanthosine 5'-phosphate. IMP + NAD+ + H2O <=> Xanthosine 5'-phosphate + NADH + H+ (R01130, EC 1.1.1.205). Catalysed by IMP dehydrogenase: guaB (IAI58_09045).
2) Xanthosine 5'-phosphate => GMP. ATP + Xanthosine 5'-phosphate + Ammonia <=> AMP + Diphosphate + GMP (R01230, EC 6.3.5.2). Catalysed by GMP synthase (glutamine-hydrolysing): guaA (IAI58_06520). Alternatively: ATP + Xanthosine 5'-phosphate + L-Glutamine + H2O <=> AMP + Diphosphate + GMP + L-Glutamate (R01231, EC 6.3.5.2). Catalysed by GMP synthase (glutamine-hydrolysing): guaA.
3) GMP <=> GDP. ATP + GMP <=> ADP + GDP (R00332, EC 2.7.4.8). Catalysed by guanylate kinase: gmk (IAI58_06900).
4) GDP <=> GTP. ATP + GDP <=> ADP + GTP (R00330, EC 2.7.4.6). Catalysed by nucleoside-diphosphate kinase: ndk (IAI58_01650).

Adenine ribonucleotide biosynthesis, IMP => ADP,ATP (module M00049, complete in this genome)
1) IMP => N6-(1,2-Dicarboxyethyl)-AMP. GTP + IMP + L-Aspartate <=> GDP + Orthophosphate + N6-(1,2-Dicarboxyethyl)-AMP (R01135, EC 6.3.4.4). Catalysed by adenylosuccinate synthase: IAI58_08640.
2) N6-(1,2-Dicarboxyethyl)-AMP => AMP. N6-(1,2-Dicarboxyethyl)-AMP <=> Fumarate + AMP (R01083, EC 4.3.2.2). Catalysed by adenylosuccinate lyase: IAI58_14405.
3) AMP <=> ADP. ATP + AMP <=> 2 ADP (R00127, EC 2.7.4.3). Catalysed by adenylate kinase: IAI58_04870.
4) ADP <=> ATP. ATP + NDP <=> ADP + Nucleoside triphosphate (R00331, EC 2.7.4.6). Catalysed by nucleoside-diphosphate kinase: ndk.

Deoxyribonucleotide biosynthesis, ADP/GDP/CDP/UDP => dATP/dGTP/dCTP/dUTP (module M00053, complete in this genome)
1) ADP => dADP. dADP + Thioredoxin disulfide + H2O <=> Thioredoxin + ADP (R02017, EC 1.17.4.1). Catalysed by ribonucleoside-diphosphate reductase alpha chain: IAI58_05435; ribonucleoside-diphosphate reductase beta chain: IAI58_05450.
2) dADP <=> dATP. ATP + dADP <=> ADP + dATP (R01137, EC 2.7.4.6). Catalysed by nucleoside-diphosphate kinase: ndk.
3) New starting compound: GDP => dGDP. dGDP + Thioredoxin disulfide + H2O <=> GDP + Thioredoxin (R02019, EC 1.17.4.1). Catalysed by ribonucleoside-diphosphate reductase alpha chain: IAI58_05435; ribonucleoside-diphosphate reductase beta chain: IAI58_05450.
4) dGDP <=> dGTP. ATP + dGDP <=> ADP + dGTP (R01857, EC 2.7.4.6). Catalysed by nucleoside-diphosphate kinase: ndk.
5) New starting compound: CDP => dCDP. dCDP + Thioredoxin disulfide + H2O <=> Thioredoxin + CDP (R02024, EC 1.17.4.1). Catalysed by ribonucleoside-diphosphate reductase alpha chain: IAI58_05435; ribonucleoside-diphosphate reductase beta chain: IAI58_05450.
6) dCDP => dCTP. ATP + dCDP <=> ADP + dCTP (R02326, EC 2.7.4.6). Catalysed by nucleoside-diphosphate kinase: ndk.
7) New starting compound: UDP => dUDP. dUDP + Thioredoxin disulfide + H2O <=> Thioredoxin + UDP (R02018, EC 1.17.4.1). Catalysed by ribonucleoside-diphosphate reductase alpha chain: IAI58_05435; ribonucleoside-diphosphate reductase beta chain: IAI58_05450.
8) dUDP => dUTP. ATP + dUDP <=> ADP + dUTP (R02331, EC 2.7.4.6). Catalysed by nucleoside-diphosphate kinase: ndk.

Guanine ribonucleotide degradation, GMP => Urate (module M00959, complete in this genome)
1) GMP => Guanosine. GMP + H2O <=> Guanosine + Orthophosphate (R01227, EC 3.1.3.5). Catalysed by 5'-nucleotidase / UDP-sugar diphosphatase: IAI58_04235.
2) Guanosine <=> Guanine. Guanosine + Orthophosphate <=> Guanine + alpha-D-Ribose 1-phosphate (R02147, EC 2.4.2.1). Catalysed by purine-nucleoside/S-methyl-5'-thioadenosine phosphorylase / adenosine deaminase: pgeF.
3) Guanine => Xanthine. Guanine + H2O <=> Xanthine + Ammonia (R01676, EC 3.5.4.3). Catalysed by guanine deaminase: guaD (IAI58_14520).
4) Xanthine => Urate. Reaction R02103 (IAI58_18350, IAI58_19495, IAI58_18345, IAI58_19500, IAI58_05050, IAI58_18340, IAI58_19505), as in step 7 of module M00958.

Purine degradation, xanthine => urea (module M00546, partly present)
1) Xanthine => Urate. Reaction R02103 (IAI58_18350, IAI58_19495, IAI58_18345, IAI58_19500, IAI58_05050, IAI58_18340, IAI58_19505), as in step 7 of module M00958.
2) Urate => 5-Hydroxyisourate. Urate + NADH + H+ + Oxygen <=> 5-Hydroxyisourate + NAD+ + H2O (R09514, EC 1.14.13.113). Catalysed by FAD-dependent urate hydroxylase: IAI58_06535, IAI58_13240.
3) 5-Hydroxyisourate => 5-Hydroxy-2-oxo-4-ureido-2,5-dihydro-1H-imidazole-5-carboxylate. 5-Hydroxyisourate + H2O <=> 5-Hydroxy-2-oxo-4-ureido-2,5-dihydro-1H-imidazole-5-carboxylate (R06601, EC 3.5.2.17). Catalysed by 5-hydroxyisourate hydrolase: uraH (IAI58_13235).
4) 5-Hydroxy-2-oxo-4-ureido-2,5-dihydro-1H-imidazole-5-carboxylate => (S)-Allantoin. Reaction R06604. No gene is listed for this step.
5) (S)-Allantoin <=> Allantoate. (S)-Allantoin + H2O <=> Allantoate (R02425, EC 3.5.2.5). Catalysed by allantoinase: IAI58_08270; allantoinase: puuE (IAI58_08970).
6) Allantoate <=> Urea. Reaction R02422. No gene is listed for this step.

Further reactions
  D-Ribose 5-phosphate => 5-Phospho-alpha-D-ribose 1-diphosphate. ATP + D-Ribose 5-phosphate <=> AMP + 5-Phospho-alpha-D-ribose 1-diphosphate (R01049, EC 2.7.6.1). Catalysed by ribose-phosphate pyrophosphokinase: IAI58_14450.
  1-(5'-Phosphoribosyl)-5-amino-4-imidazolecarboxamide <=> 5-Amino-4-imidazolecarboxyamide. 1-(5'-Phosphoribosyl)-5-amino-4-imidazolecarboxamide + Diphosphate <=> 5-Amino-4-imidazolecarboxyamide + 5-Phospho-alpha-D-ribose 1-diphosphate (R04378, EC 2.4.2.7). Catalysed by adenine phosphoribosyltransferase: IAI58_05505.
  Adenine => Hypoxanthine. Adenine + H2O <=> Hypoxanthine + Ammonia (R01244, EC 3.5.4.2). Catalysed by adenine deaminase: IAI58_03210.
  dAMP <=> dADP. ATP + dAMP <=> ADP + dADP (R01547, EC 2.7.4.3). Catalysed by adenylate kinase: IAI58_04870.
  dAMP <=> Deoxyadenosine. dAMP + H2O <=> Deoxyadenosine + Orthophosphate (R02088, EC 3.1.3.5). Catalysed by 5'-nucleotidase / UDP-sugar diphosphatase: IAI58_04235.
  Deoxyadenosine => Deoxyinosine. Deoxyadenosine + H2O <=> Deoxyinosine + Ammonia (R02556, EC 3.5.4.4). Catalysed by adenosine deaminase: IAI58_01595.
  AMP <=> Adenine. AMP + Diphosphate <=> Adenine + 5-Phospho-alpha-D-ribose 1-diphosphate (R00190, EC 2.4.2.7). Catalysed by adenine phosphoribosyltransferase: IAI58_05505.
  Adenosine <=> Adenine. Adenosine + Orthophosphate <=> Adenine + alpha-D-Ribose 1-phosphate (R01561, EC 2.4.2.1). Catalysed by purine-nucleoside/S-methyl-5'-thioadenosine phosphorylase / adenosine deaminase: pgeF.
  Xanthine => Xanthosine 5'-phosphate. Xanthosine 5'-phosphate + Diphosphate <=> Xanthine + 5-Phospho-alpha-D-ribose 1-diphosphate (R02142, EC 2.4.2.22). Catalysed by xanthine phosphoribosyltransferase: gpt (IAI58_09465).
  Xanthosine 5'-phosphate => Xanthosine. Xanthosine 5'-phosphate + H2O <=> Xanthosine + Orthophosphate (R02719, EC 3.1.3.5). Catalysed by 5'-nucleotidase / UDP-sugar diphosphatase: IAI58_04235.
  (S)-Allantoin <=> (R)(-)-Allantoin (R03925, EC 5.1.99.3). Catalysed by allantoin racemase: IAI58_14115.
  (S)-Ureidoglycolate <=> Urea + Glyoxylate. (S)-Ureidoglycolate <=> Glyoxylate + Urea (R00776, EC 4.3.2.3). Catalysed by ureidoglycolate lyase: IAI58_01335.
  Urea => HCO3- + Ammonia. Urea + 2 H2O <=> HCO3- + 2 Ammonia (R13420, EC 3.5.1.5). Catalysed by urease subunit alpha: ureC (IAI58_01310), IAI58_19415; urease subunit beta: IAI58_01305, IAI58_19410; urease subunit gamma: IAI58_01300, IAI58_19405.
  ATP => AMP. ATP + H2O <=> AMP + Diphosphate (R00087, EC 3.6.1.9). Catalysed by nucleoside triphosphate diphosphatase: mazG (IAI58_11225).
  Guanine => GMP. GMP + Diphosphate <=> Guanine + 5-Phospho-alpha-D-ribose 1-diphosphate (R01229, EC 2.4.2.22). Catalysed by xanthine phosphoribosyltransferase: gpt.
  dGTP => dGMP. dGTP + H2O <=> dGMP + Diphosphate (R01855, EC 3.6.1.-). Catalysed by XTP/dITP diphosphohydrolase: rdgB (IAI58_02215).
  dGMP <=> Deoxyguanosine. dGMP + H2O <=> Deoxyguanosine + Orthophosphate (R01968, EC 3.1.3.5). Catalysed by 5'-nucleotidase / UDP-sugar diphosphatase: IAI58_04235.
  dGMP <=> dGDP. ATP + dGMP <=> ADP + dGDP (R02090, EC 2.7.4.8). Catalysed by guanylate kinase: gmk.
  N6-Succino-2-amino-2'-deoxyadenylate => dZMP. N6-Succino-2-amino-2'-deoxyadenylate <=> dZMP + Fumarate (R12851, EC 4.3.2.2). Catalysed by adenylosuccinate lyase: IAI58_14405.
  dZMP => dZDP. dZMP + ATP <=> dZDP + ADP (R12852, EC 2.7.4.8). Catalysed by guanylate kinase: gmk.
  dZDP => dZTP. dZDP + ATP <=> dZTP + ADP (R12853, EC 2.7.4.6). Catalysed by nucleoside-diphosphate kinase: ndk.
  dGTP => Deoxyguanosine. dGTP + H2O <=> Deoxyguanosine + Triphosphate (R01856, EC 3.1.5.1). Catalysed by dGTPase: dgt (IAI58_07145), IAI58_11090.
  GTP => GMP. GTP + H2O <=> GMP + Diphosphate (R00426, EC 3.6.1.9). Catalysed by nucleoside triphosphate diphosphatase: mazG.
  GTP => Guanosine 3'-diphosphate 5'-triphosphate. ATP + GTP <=> AMP + Guanosine 3'-diphosphate 5'-triphosphate (R00429, EC 2.7.6.5). Catalysed by GTP diphosphokinase / guanosine-3',5'-bis(diphosphate) 3'-diphosphatase: IAI58_10725.
  Guanosine 3'-diphosphate 5'-triphosphate <=> Guanosine 3',5'-bis(diphosphate). Guanosine 3'-diphosphate 5'-triphosphate + H2O <=> Guanosine 3',5'-bis(diphosphate) + Orthophosphate (R03409, EC 3.6.1.11, 3.6.1.40). Catalysed by exopolyphosphatase / guanosine-5'-triphosphate,3'-diphosphate pyrophosphatase: IAI58_01715, IAI58_09035.
  Guanosine 3',5'-bis(diphosphate) <=> GDP. Guanosine 3',5'-bis(diphosphate) + H2O <=> GDP + Diphosphate (R00336, EC 3.1.7.2). Catalysed by GTP diphosphokinase / guanosine-3',5'-bis(diphosphate) 3'-diphosphatase: IAI58_10725.
  IDP <=> ITP. ATP + IDP <=> ADP + ITP (R00722, EC 2.7.4.6). Catalysed by nucleoside-diphosphate kinase: ndk.
  ITP => IMP. ITP + H2O <=> IMP + Diphosphate (R00720, EC 3.6.1.66). Catalysed by XTP/dITP diphosphohydrolase: rdgB; nucleoside triphosphate diphosphatase: mazG.
  ADP-ribose => D-Ribose 5-phosphate. ADP-ribose + H2O <=> AMP + D-Ribose 5-phosphate (R01054, EC 3.6.1.13, 3.6.1.-). Catalysed by ADP-ribose diphosphatase: IAI58_14035.
  XTP => Xanthosine 5'-phosphate. XTP + H2O <=> Xanthosine 5'-phosphate + Diphosphate (R02720, EC 3.6.1.66). Catalysed by XTP/dITP diphosphohydrolase: rdgB.
  dIDP <=> dITP. ATP + dIDP <=> ADP + dITP (R03530, EC 2.7.4.6). Catalysed by nucleoside-diphosphate kinase: ndk.
  dITP => 2'-Deoxyinosine 5'-phosphate. dITP + H2O <=> 2'-Deoxyinosine 5'-phosphate + Diphosphate (R03531, EC 3.6.1.66). Catalysed by XTP/dITP diphosphohydrolase: rdgB.
  2',3'-Cyclic AMP => 3'-AMP. 2',3'-Cyclic AMP + H2O <=> 3'-AMP (R03537, EC 3.1.4.16). Catalysed by 2',3'-cyclic-nucleotide 2'-phosphodiesterase: IAI58_12040.
  2',3'-Cyclic GMP => Guanosine 3'-phosphate. 2',3'-Cyclic GMP + H2O <=> Guanosine 3'-phosphate (R05135, EC 3.1.4.16). Catalysed by 2',3'-cyclic-nucleotide 2'-phosphodiesterase: IAI58_12040.

Compounds on the reference map, across all species
ATP; ADP; CO2; Ammonia; AMP; GDP; Glycine; DNA; GTP; RNA; Glyoxylate; 3'-Phosphoadenylyl sulfate; Adenosine 3',5'-bisphosphate; Sulfate; L-Glutamine; ITP; Urea; IDP; D-Ribose 5-phosphate; 5-Phospho-alpha-D-ribose 1-diphosphate; IMP; dATP; GMP; Adenine; Carbamoyl phosphate; dADP; Oxalate; Adenosine; Adenylyl sulfate; Guanine; Hypoxanthine; dGTP; HCO3-; Inosine; ADP-ribose; Deoxyguanosine; dAMP; dGDP; dGMP; Urate; Xanthine; Guanosine; Allantoate; Deoxyadenosine; 3',5'-Cyclic AMP; (S)-Ureidoglycolate; alpha-D-Ribose 1-phosphate; Xanthosine 5'-phosphate; XTP; Oxalureate; 3',5'-Cyclic GMP; Guanosine 3',5'-bis(diphosphate); P1,P4-Bis(5'-adenosyl)tetraphosphate; P1,P4-Bis(5'-guanosyl) tetraphosphate; dIDP; dITP; 3'-AMP; Oxamate; Xanthosine; (S)-Ureidoglycine; (R)(-)-Allantoin; (S)-Allantoin; 2',3'-Cyclic AMP; N-Formiminoglycine; 5-Phosphoribosylamine; Aminoimidazole ribotide; Adenosine tetraphosphate; Inosine 5'-tetraphosphate; N6-(1,2-Dicarboxyethyl)-AMP; 5'-Phosphoribosylglycinamide; 5-Amino-4-imidazolecarboxyamide; 5'-Phosphoribosyl-N-formylglycinamide; P1,P4-Bis(5'-xanthosyl) tetraphosphate; Guanosine 3'-diphosphate 5'-triphosphate; 2-(Formamido)-N1-(5'-phosphoribosyl)acetamidine; 1-(5'-Phosphoribosyl)-5-amino-4-imidazolecarboxamide; 1-(5'-Phosphoribosyl)-5-formamido-4-imidazolecarboxamide; 1-(5-Phospho-D-ribosyl)-5-amino-4-imidazolecarboxylate; 1-(5'-Phosphoribosyl)-5-amino-4-(N-succinocarboxamide)-imidazole; 5-Aminoimidazole; Deoxyinosine; Urate-3-ribonucleoside; 5-Ureido-4-imidazole carboxylate; 5-Amino-4-imidazole carboxylate; Acetyl adenylate; Guanosine 3'-phosphate; 2',3'-Cyclic GMP; Imidazolone; 2'-Deoxyinosine 5'-phosphate; P1,P3-Bis(5'-adenosyl) triphosphate; 5'-Benzoylphosphoadenosine; 5'-Butyrylphosphoinosine; 5-Hydroxyisourate; 5-Hydroxy-2-oxo-4-ureido-2,5-dihydro-1H-imidazole-5-carboxylate; 5-Carboxyamino-1-(5-phospho-D-ribosyl)imidazole; N6-Succino-2-amino-2'-deoxyadenylate; dZMP; dZDP; dZTP; 8-Hydroxyadenine; 2,8-Dihydroxyadenine

Modules complete in this genome
  De novo purine biosynthesis, PRPP + glutamine => IMP (M00048)
  Adenine ribonucleotide biosynthesis, IMP => ADP,ATP (M00049)
  Guanine ribonucleotide biosynthesis, IMP => GDP,GTP (M00050)
  Deoxyribonucleotide biosynthesis, ADP/GDP/CDP/UDP => dATP/dGTP/dCTP/dUTP (M00053)
  PRPP biosynthesis, ribose-5P => PRPP (M00005)
  Guanine ribonucleotide degradation, GMP => Urate (M00959)
  Adenine ribonucleotide degradation, AMP => Urate (M00958)

Related pathways
  Pentose phosphate pathway; Arginine biosynthesis; Alanine, aspartate and glutamate metabolism; Glycine, serine and threonine metabolism; Histidine metabolism; Glyoxylate and dicarboxylate metabolism; Thiamine metabolism; Riboflavin metabolism; Folate biosynthesis
